# Biosynthesis of unsaturated fatty acids - Mycobacterium simiae
KEGG pathway msim01040
Organism: Mycobacterium simiae (Prokaryotes > Bacteria > Actinomycetota > Mycobacterium)
Genes are placed on KEGG's reference pathway by orthology. The organism may not use every step.
Class: Metabolism > Lipid metabolism

Reactions:
* (6Z,9Z,12Z,15Z,18Z,21Z)-Tetracosahexaenoyl-CoA => (2E,6Z,9Z,12Z,15Z,18Z,21Z)-Tetracosaheptaenoyl-CoA. (6Z,9Z,12Z,15Z,18Z,21Z)-Tetracosahexaenoyl-CoA + Oxygen <=> (2E,6Z,9Z,12Z,15Z,18Z,21Z)-Tetracosaheptaenoyl-CoA + Hydrogen peroxide (R07934, EC 1.3.3.6). Catalysed by acyl-CoA oxidase: MSIM_43200.
* (6Z,9Z,12Z,15Z,18Z)-Tetracosapentaenoyl-CoA => (2E,6Z,9Z,12Z,15Z,18Z)-Tetracosahexaenoyl-CoA. (6Z,9Z,12Z,15Z,18Z)-Tetracosapentaenoyl-CoA + Oxygen <=> (2E,6Z,9Z,12Z,15Z,18Z)-Tetracosahexaenoyl-CoA + Hydrogen peroxide (R07950, EC 1.3.3.6). Catalysed by acyl-CoA oxidase: MSIM_43200.
* Palmitoyl-CoA => Hexadecanoic acid. Palmitoyl-CoA + H2O <=> CoA + Hexadecanoic acid (R01274, EC 3.1.2.20). Catalysed by acyl-CoA thioesterase II: tesB1 (MSIM_00800), tesB2 (MSIM_04080).
* Octadecanoyl-[acyl-carrier protein] => Oleoyl-[acyl-carrier protein]. Octadecanoyl-[acyl-carrier protein] + 2 Reduced ferredoxin + Oxygen + 2 H+ <=> Oleoyl-[acyl-carrier protein] + 2 Oxidized ferredoxin + 2 H2O (R03370, EC 1.14.19.2). Catalysed by acyl-[acyl-carrier protein] desaturase: desA1_1 (MSIM_31090), desA1_2 (MSIM_53420); acyl-[acyl-carrier protein] desaturase: desA2 (MSIM_37290).
* Links Stearoyl-CoA and Oleoyl-CoA. Stearoyl-CoA + NADPH + H+ + Oxygen <=> Oleoyl-CoA + NADP+ + 2 H2O (R12048, EC 1.14.19.-). Catalysed by NADPH-dependent stearoyl-CoA 9-desaturase: MSIM_00460, MSIM_12710, MSIM_12720, MSIM_22010, desA3 (MSIM_40130); stearoyl-CoA 9-desaturase NADPH oxidoreductase: MSIM_12730, MSIM_22020, MSIM_40120.
